Solute transport > carrier-mediated transport > CDF superfamily > CDF family > iron/zinc cation transporter (Fe/Zn-CDF)
Trifolium pratense, MapMan bin assignment (PLAZA 5.0)

Identifier: 24.2.9.2.1
Parent bin: Solute transport > carrier-mediated transport > CDF superfamily > CDF family

Genes assigned to this bin (1):
- TPR.G33972
